Organism: Bifidobacterium dentium Bd1. Proteins placed by automatic annotation (unreviewed entries).

Sub-pathway: phenylpyruvate from prephenate
Step 1 of 1: prephenate dehydratase (EC 4.2.1.51). Genes: pheA (BDP_1499, D2Q583)
  prephenate + H(+) = 3-phenylpyruvate + CO2 + H2O [RHEA:21648]

Pathway: L-phenylalanine biosynthesis (amino-acid biosynthesis) in Bifidobacterium dentium Bd1.
